beta-Alanine metabolism in unclassified Intestinibacter (metagenomic species pangenome msp_0860)
Subsystem of Gut microbiome atlas model msp_0860, a genome-scale metabolic model of unclassified Intestinibacter (metagenomic species pangenome msp_0860). It holds 3 reactions.
The model file names no subsystems; reactions are grouped by the subsystem or pathway that their identifiers have in BiGG, VMH, KEGG or MetaCyc, so a group may be only a fragment of its pathway.

1. L-Aspartate 1-carboxy-lyase, EC 4.1.1.11, 4.1.1.15
   L-Aspartate + H+ -> CO2 + beta-Alanine  (cytosol)

2. 3-Aminopropanoate:2-oxoglutarate aminotransferase, EC 2.6.1.19, 2.6.1.55
   2-Oxoglutarate + beta-Alanine <-> L-Glutamate + 3-Oxopropanoate  (cytosol)

3. beta-Aminopropion aldehyde:NAD+ oxidoreductase, EC 1.2.1.3
   H2O + NAD + 3-Aminopropanal -> NADH + 2 H+ + beta-Alanine  (cytosol)